Organism: Lupinus albus
Source: MapMan bin assignment (PLAZA 5.0)

Genes assigned to this bin (1):
- Lalb_Chr04g0260421

MapMan bin: Photosynthesis > photophosphorylation > photosystem II > photosynthetic acclimation > non-photochemical quenching (NPQ) > qH-type antenna quenching > NPQ-regulatory protein (SOQ1)
Identifier: 1.1.1.5.3.2.2
Parent bin: Photosynthesis > photophosphorylation > photosystem II > photosynthetic acclimation > non-photochemical quenching (NPQ) > qH-type antenna quenching
